IMP biosynthesis via salvage pathway in Mycolicibacterium madagascariense

Class: Purine metabolism. Proteins placed by automatic annotation (unreviewed entries).

Sub-pathway: IMP from hypoxanthine
Step 1 of 1: hypoxanthine phosphoribosyltransferase (EC 2.4.2.8). Genes: hpt (MMAD_49200, A0A7I7XN73)
  GMP + diphosphate = guanine + 5-phospho-alpha-D-ribose 1-diphosphate [RHEA:25424]
  IMP + diphosphate = hypoxanthine + 5-phospho-alpha-D-ribose 1-diphosphate [RHEA:17973]
